Solute transport > carrier-mediated transport > manganese/calcium cation transporter (BICAT)
Oryza brachyantha, MapMan bin assignment (PLAZA 5.0)

Identifier: 24.2.20
Parent bin: Solute transport > carrier-mediated transport

Genes assigned to this bin (5):
- LOC102703329 (GDT1-like protein 5)
- LOC102707609 (GDT1-like protein 4)
- OB01G17770
- OB03G35520
- OB11G20360
